One subsystem of EMBL GEMs Lactobacillus thailandensis DSM 22698 JCM 13996, a genome-scale metabolic model of Lactobacillus thailandensis DSM 22698 JCM 13996: 9 reactions.
The model file names no subsystems; reactions are grouped by the subsystem or pathway that their identifiers have in BiGG, VMH, KEGG or MetaCyc, so a group may be only a fragment of its pathway.

1. Murein lytic transglycosylase (murein4p4p) (periplasm)
   Two linked disacharide tetrapeptide murein units (uncrosslinked, middle of chain) => 2 N-Acetyl-D-glucosamine(anhydrous)N-Acetylmuramyl-tetrapeptide  (periplasm)

2. N-Acetyl-D-glucosamine(anhydrous)N-Acetylmuramyl-tetrapeptide amidase (periplasm)
   N-Acetyl-D-glucosamine(anhydrous)N-Acetylmuramyl-tetrapeptide + H2O => L-alanine-D-glutamate-meso-2,6-diaminoheptanedioate-D-alanine + N-Acetyl-D-glucosamine(anhydrous)N-Acetylmuramic acid  (periplasm)

3. GlcNAc-anhMurNAc tetrapeptide transport in via proton symport (periplasm)
   N-Acetyl-D-glucosamine(anhydrous)N-Acetylmuramyl-tetrapeptide [periplasm] + H+ [periplasm] => N-Acetyl-D-glucosamine(anhydrous)N-Acetylmuramyl-tetrapeptide [cytosol] + H+ [cytosol]

4. N-Acetyl-D-glucosamine(anhydrous)N-Acetylmuramyl-tetrapeptide amidase
   N-Acetyl-D-glucosamine(anhydrous)N-Acetylmuramyl-tetrapeptide + H2O => L-alanine-D-glutamate-meso-2,6-diaminoheptanedioate-D-alanine + N-Acetyl-D-glucosamine(anhydrous)N-Acetylmuramic acid  (cytosol)

5. UDP-N-acetylmuramate:L-alanyl-gamma-D-glutamyl-meso-diaminopimelate-D-alanine ligase
   L-alanine-D-glutamate-meso-2,6-diaminoheptanedioate-D-alanine + ATP + UDP-N-acetylmuramate => ADP + H+ + Phosphate + UDP-N-acetylmuramoyl-L-alanyl-D-gamma-glutamyl-meso-2,6-diaminopimelate-D-alanine  (cytosol)

6. UDP-N-acetylmuramoyl-L-alanyl-D-gamma-glutamyl-meso-2,6-diaminopimelate-D-alanine L,D-carboxypeptidase
   H2O + UDP-N-acetylmuramoyl-L-alanyl-D-gamma-glutamyl-meso-2,6-diaminopimelate-D-alanine => D-Alanine + UDP-N-acetylmuramoyl-L-alanyl-D-gamma-glutamyl-meso-2,6-diaminopimelate  (cytosol)

7. N-Acetyl-D-glucosamine(anhydrous)N-Acetylmuramyl beta -1,4-N-acetylglucosaminidase
   N-Acetyl-D-glucosamine(anhydrous)N-Acetylmuramic acid + H2O => N-Acetyl-D-glucosamine + 1,6-anhydrous-N-Acetylmuramate  (cytosol)

8. N-acetylglucosamine kinase, EC 2.7.1.59
   N-Acetyl-D-glucosamine + ATP => N-Acetyl-D-glucosamine 6-phosphate + ADP + H+  (cytosol)

9. 1,6-anhydrous-N-Acetylmuramate kinase
   1,6-anhydrous-N-Acetylmuramate + ATP + H2O => N-acetylmuramate 6-phosphate + ADP + H+  (cytosol)

Subsystem: Murein Recycling